Protein lipoylation via endogenous pathway in Aestuariivirga litoralis

Class: Protein modification. Proteins placed by automatic annotation (unreviewed entries).

Sub-pathway: protein N(6)-(lipoyl)lysine from octanoyl-[acyl-carrier-protein]
Step 1 of 2: lipoyl(octanoyl) transferase (EC 2.3.1.181). Genes: lipB (DK847_19290, A0A2W2ARY9)
  octanoyl-[ACP] + L-lysyl-[protein] = N(6)-octanoyl-L-lysyl-[protein] + holo-[ACP] + H(+) [RHEA:17665]
Step 2 of 2: lipoyl synthase (EC 2.8.1.8). Genes: lipA (DK847_10895, A0A2W2BU06)
  [[Fe-S] cluster scaffold protein carrying a second [4Fe-4S](2+) cluster] + N(6)-octanoyl-L-lysyl-[protein] + 2 oxidized [2Fe-2S]-[ferredoxin] + 2 S-adenosyl-L-methionine + 4 H(+) = [[Fe-S] cluster scaffold protein] + N(6)-[(R)-dihydrolipoyl]-L-lysyl-[protein] + 4 Fe(3+) + 2 hydrogen sulfide + 2 5'-deoxyadenosine + 2 L-methionine + 2 reduced [2Fe-2S]-[ferredoxin] [RHEA:16585]
